Organism: Leiothrix lutea. Proteins placed by automatic annotation (unreviewed entries).

Member: thymidylate synthase (EC 2.1.1.45). Genes: Tyms (LEILUT_R05108, A0A7L1ZEE5)
  dUMP + (6R)-5,10-methylene-5,6,7,8-tetrahydrofolate = 7,8-dihydrofolate + dTMP [RHEA:12104]

Pathway: dTTP biosynthesis (pyrimidine metabolism) in Leiothrix lutea.
